plasmalogen biosynthesis I (aerobic) in Schizocladia ischiensis
Subsystem of phaeogem Schizocladia ischiensis, a genome-scale metabolic model of Schizocladia ischiensis. It holds 11 reactions and 29 genes.

reaction | equation | compartment | EC | gene rule | PMID
2.3.1.42-RXN: acyl-CoA:glycerone-phosphate O-acyltransferase | a long-chain fatty acyl-CoA + glycerone phosphate → a 1-long-chain acyl-glycerone 3-phosphate + CoA | cytosol | - | (S_ischiensis_contig6_16233_1) or (S_ischiensis_contig37_11235_1) or (S_ischiensis_contig85_20119_1) | -
ALKYLGLYCERONE-PHOSPHATE-SYNTHASE-RXN: 1-acyl-glycerone-3-phosphate:long-chain-alcohol O-3-phospho-2-oxopropanyltransferase | a 1-long-chain acyl-glycerone 3-phosphate + a long-chain fatty alcohol → a 1-alkyl-glycerone 3-phosphate + a long-chain fatty acid + H+ | cytosol | - | S_ischiensis_contig7_17989_1 and S_ischiensis_contig7_17988_1 | -
RXN-17728: acyl/alkyl-DHAP reductase | a 1-alkyl-glycerone 3-phosphate + NADPH + H+ → a 1-alkyl-sn-glycerol 3-phosphate + NADP+ | cytosol | - | S_ischiensis_contig62_17111_1 | -
CHOLINE-KINASE-RXN: choline kinase | choline + ATP → H+ + phosphocholine + ADP | cytosol | - | (S_ischiensis_contig1_540_1) or (S_ischiensis_contig1_826_1) or (S_ischiensis_contig6_16474_1) or (S_ischiensis_contig7_18294_1) or (S_ischiensis_contig35_10794_1) | -
2.7.7.15-RXN: CTP:choline-phosphate cytidylyltransferase | CTP + phosphocholine + H+ → CDP-choline + diphosphate | cytosol | - | (S_ischiensis_contig17_4536_1) or (S_ischiensis_contig1_633_1) | -
RXN-17733: diacylglycerol cholinephosphotransferase | a 2-acyl-1-alkyl-sn-glycerol + CDP-choline → a plasmanylcholine + CMP + H+ | cytosol | - | (S_ischiensis_contig65_17321_1 and S_ischiensis_contig2_5796_1) or (S_ischiensis_contig65_17321_1) or (S_ischiensis_contig2_5796_1) or (S_ischiensis_contig2_5423_1 and S_ischiensis_contig2_5422_1) or (S_ischiensis_contig46_13395_1) | -
ETHANOLAMINE-KINASE-RXN: ATP:ethanolamine O-phosphotransferase | ethanolamine + ATP → H+ + O-phosphoethanolamine + ADP | cytosol | - | (S_ischiensis_contig1_540_1) or (S_ischiensis_contig7_18294_1) or (S_ischiensis_contig6_16474_1) or (S_ischiensis_contig1_826_1) or (S_ischiensis_contig35_10794_1) | -
2.7.7.14-RXN: CTP:ethanolamine-phosphate cytidylyltransferase | H+ + O-phosphoethanolamine + CTP → CDP-ethanolamine + diphosphate | cytosol | - | S_ischiensis_contig34_10773_1 | -
RXN-17731 | CDP-ethanolamine + a 2-acyl-1-alkyl-sn-glycerol → CMP + H+ + a plasmanylethanolamine | cytosol | - | (S_ischiensis_contig2_5423_1 and S_ischiensis_contig2_5422_1) or (S_ischiensis_contig8_19696_1) or (S_ischiensis_contig46_13395_1) or (S_ischiensis_contig46_13395_1 and S_ischiensis_contig46_13397_1) or (S_ischiensis_contig46_13397_1 and S_ischiensis_contig46_13395_1 and S_ischiensis_contig2_5423_1 and S_ischiensis_contig2_5422_1) | -
RXN-17730 | a 2-acyl-1-alkyl-sn-glycerol 3-phosphate + H2O → a 2-acyl-1-alkyl-sn-glycerol + phosphate | cytosol | - | (S_ischiensis_contig46_13427_1) or (S_ischiensis_contig7_18284_1) or (S_ischiensis_contig46_13426_1) or (S_ischiensis_contig46_13424_1) or (S_ischiensis_contig70_18422_1) or (S_ischiensis_contig12_2728_1) or (S_ischiensis_contig38_11645_1) | -
RXN-17734: phospholipase C | a plasmenylethanolamine + H2O → a 2-acyl-1-Z-alk-1-enyl-sn-glycerol + O-phosphoethanolamine + H+ | cytosol | - | S_ischiensis_contig6_16631_1 | -

Genes: S_ischiensis_contig6_16233_1, S_ischiensis_contig37_11235_1, S_ischiensis_contig85_20119_1, S_ischiensis_contig34_10773_1, S_ischiensis_contig17_4536_1, S_ischiensis_contig1_633_1, S_ischiensis_contig7_17989_1, S_ischiensis_contig7_17988_1, S_ischiensis_contig1_540_1, S_ischiensis_contig1_826_1, S_ischiensis_contig6_16474_1, S_ischiensis_contig7_18294_1, S_ischiensis_contig35_10794_1, S_ischiensis_contig62_17111_1, S_ischiensis_contig46_13427_1, S_ischiensis_contig7_18284_1, S_ischiensis_contig46_13426_1, S_ischiensis_contig46_13424_1, S_ischiensis_contig70_18422_1, S_ischiensis_contig12_2728_1, S_ischiensis_contig38_11645_1, S_ischiensis_contig2_5423_1, S_ischiensis_contig2_5422_1, S_ischiensis_contig8_19696_1, S_ischiensis_contig46_13395_1, S_ischiensis_contig46_13397_1, S_ischiensis_contig65_17321_1, S_ischiensis_contig2_5796_1, S_ischiensis_contig6_16631_1